RNA processing > pre-mRNA splicing > U2-type-intron-specific major spliceosome > U2 small nuclear ribonucleoprotein particle (snRNP) > splicing factor 3B complex > component SF3B3
Arabidopsis thaliana, MapMan bin assignment (PLAZA 5.0)

Identifier: 16.2.1.2.4.3
Parent bin: RNA processing > pre-mRNA splicing > U2-type-intron-specific major spliceosome > U2 small nuclear ribonucleoprotein particle (snRNP) > splicing factor 3B complex

Genes assigned to this bin (2):
- SAP130b (Cleavage and polyadenylation specificity factor (CPSF) A subunit protein)
- SAP130a (Cleavage and polyadenylation specificity factor (CPSF) A subunit protein)
